RNA biosynthesis > RNA polymerase II-dependent transcription > transcription co-activation > TAF module shared with SAGA/TFIId complexes > component TAF9
Oryza sativa ssp. japonica, MapMan bin assignment (PLAZA 5.0)

Identifier: 15.3.4.1.3
Parent bin: RNA biosynthesis > RNA polymerase II-dependent transcription > transcription co-activation > TAF module shared with SAGA/TFIId complexes

Genes assigned to this bin (2):
- LOC4333084 (transcription initiation factor TFIID subunit 9)
- OJ1003_H02.123
